Oxidative phosphorylation in Streptomyces arboris

Class: Energy metabolism. Proteins placed by automatic annotation (unreviewed entries).

Member: cytochrome-c oxidase (EC 7.1.1.9). Genes: ctaD (F5983_22425, A0A5N5EHD1), ctaD (F5983_18515, A0A5N5EYQ6)
  4 Fe(II)-[cytochrome c] + O2 + 8 H(+)(in) = 4 Fe(III)-[cytochrome c] + 2 H2O + 4 H(+)(out) [RHEA:11436]
